MapMan bin: Cell division > cell cycle organisation > sister chromatid separation > spindle assembly checkpoint machinery > checkpoint protein (MAD3/BUBR1)
Species: Zea mays
Database: MapMan bin assignment (MapMan store resource 537)
Identifier: 13.2.5.5.5
Parent bin: Cell division > cell cycle organisation > sister chromatid separation > spindle assembly checkpoint machinery

Genes assigned to this bin (2):
- LOC100193966 (Mitotic spindle checkpoint protein BUBR1)
- LOC103640678 (probable inactive serine/threonine-protein kinase bub1)
